Pentose phosphate pathway in Zea mays

Class: Carbohydrate degradation. Proteins placed by automatic annotation (unreviewed entries).

Sub-pathway: D-ribose 5-phosphate from D-ribulose 5-phosphate (non-oxidative stage)
Step 1 of 1: ribose-5-phosphate isomerase (EC 5.3.1.6). Genes: B6TI56, B6TIL8, B6TS38, B6U2Y8, B6U823, C0PBH7, C0PI30, Zm00001eb213570 (A0A804P7H7)
  aldehydo-D-ribose 5-phosphate = D-ribulose 5-phosphate [RHEA:14657]

Sub-pathway: D-glyceraldehyde 3-phosphate and beta-D-fructose 6-phosphate from D-ribose 5-phosphate and D-xylulose 5-phosphate (non-oxidative stage)
Step 2 of 3: transaldolase (EC 2.2.1.2). Genes: B4FRC9, B6TS84, C0PC61, LOC100284080 (A0A804QY51)
  D-sedoheptulose 7-phosphate + D-glyceraldehyde 3-phosphate = D-erythrose 4-phosphate + beta-D-fructose 6-phosphate [RHEA:17053]

Sub-pathway: D-ribulose 5-phosphate from D-glucose 6-phosphate (oxidative stage)
Step 1 of 3: glucose-6-phosphate dehydrogenase (NADP(+)) (EC 1.1.1.49); glucose-6-phosphate dehydrogenase [NAD(P)(+)] (EC 1.1.1.363). Genes: B6SWV1, B6TSB3, B7ZXD2, C0PFX0, C0PIW1, C0PMR3, LOC100279290 (K7U267), LOC100304292 (A0A1D6PBP1), LOC100383765 (A0A804LLR9)
  D-glucose 6-phosphate + NADP(+) = 6-phospho-D-glucono-1,5-lactone + NADPH + H(+) [RHEA:15841]
Step 2 of 3: 6-phosphogluconolactonase (EC 3.1.1.31). Genes: B4FKI4, B6U0H2, B6U705, B6UAK0, C0HDU2, C0PF40, C4IZ45, LOC100285843 (A0A804MQ38)
  6-phospho-D-glucono-1,5-lactone + H2O = 6-phospho-D-gluconate + H(+) [RHEA:12556]
Step 3 of 3: phosphogluconate dehydrogenase (NADP(+)-dependent, decarboxylating) (EC 1.1.1.44). Genes: B4FSV6, B6TX10, C0PL33, pdh1 (O81237), pdh2 (O81238), LOC541699 (A0A1D6N1Z8), Zm00001eb169570 (A0A804NLI1), LOC541700 (A0A804PSB8)
  6-phospho-D-gluconate + NADP(+) = D-ribulose 5-phosphate + CO2 + NADPH [RHEA:10116]

Not placed at a step:
Other members. Genes: B4FD03, B4FQL4, O81239, LOC100383765 (A0A804LLS0), LOC100282975 (A0A804LLV3), Zm00001eb029080 (A0A804LQQ6), LOC100285593 (A0A804LVS0), LOC100284317 (A0A804MEF0), LOC100285843 (A0A804MQ37), LOC100284307 (A0A804N8B8), LOC100192890 (A0A804NN04), LOC100383421 (A0A804PK06), LOC541700 (A0A804PUX4), LOC100284771 (A0A804Q6Z3), LOC100285062 (A0A804QER5), LOC100284080 (A0A804QV83)
